# Sulfur metabolism - Cuniculiplasma divulgatum
KEGG pathway cdiv00920
Organism: Cuniculiplasma divulgatum (Prokaryotes > Archaea > Thermoplasmatota > Cuniculiplasma)
Genes are placed on KEGG's reference pathway by orthology. The organism may not use every step.
Class: Metabolism > Energy metabolism

Sulfur is an essential element for life and the metabolism of organic sulfur compounds plays an important role in the global sulfur cycle. Sulfur occurs in various oxidation states ranging from +6 in sulfate to -2 in sulfide (H2S). Sulfate reduction can occur in both an energy consuming assimilatory pathway and an energy producing dissimilatory pathway. The assimilatory pathway, which is found in a wide range of organisms, produces reduced sulfur compounds for the biosynthesis of S-containing amino acids and does not lead to direct excretion of sulfide. In the dissimilatory pathway, which is restricted to obligatory anaerobic bacterial and archaeal lineages, sulfate (or sulfur) is the terminal electron acceptor of the respiratory chain producing large quantities of inorganic sulfide. Both pathways start from the activation of sulfate by reaction with ATP to form adenylyl sulfate (APS). In the assimilatory pathway APS is converted to 3'-phosphoadenylyl sulfate (PAPS) and then reduced to sulfite, and sulfite is further reduced to sulfide by the assimilatory sulfite reductase. In the dissimilatory pathway APS is directly reduced to sulfite, and sulfite is further reduced to sulfide by the dissimilatory sulfite reductase. The capacity for oxidation of sulfur is quite widespread among bacteria and archaea, comprising phototrophs and chemolithoautotrophs. The SOX (sulfur-oxidation) system is a well-known sulfur oxidation pathway and is found in both photosynthetic and non-photosynthetic sulfur-oxidizing bacteria. Green sulfur bacteria and purple sulfur bacteria carry out anoxygenic photosynthesis with reduced sulfur compounds such as sulfide and elemental sulfur, as well as thiosulfate (in some species with the SOX system), as the electron donor for photoautotrophic growth. In some chemolithoautotrophic sulfur oxidizers (such as Thiobacillus denitrificans), it has been suggested that dissimilatory sulfur reduction enzymes operate in the reverse direction, forming a sulfur oxidation pathway from sulfite to APS and then to sulfate.

Reactions:
* O-Succinyl-L-homoserine + Hydrogen sulfide => Succinate + L-Homocysteine. O-Succinyl-L-homoserine + Hydrogen sulfide <=> L-Homocysteine + Succinate (R01288, EC 2.5.1.48). Catalysed by cystathionine gamma-synthase: CPM_0168, CPM_0697.
* Hydrogen sulfide => Polysulfide. n Hydrogen sulfide + n Quinone <=> Polysulfide + n Hydroquinone (R10152, EC 1.8.5.4). Catalysed by sulfide:quinone oxidoreductase: CPM_0526, CPM_1392, CPM_1798, CPM_1916.
* Thiosulfate => Sulfite. Thiosulfate + Cyanide ion <=> Sulfite + Thiocyanate (R01931, EC 2.8.1.1). Catalysed by thiosulfate/3-mercaptopyruvate sulfurtransferase: CPM_0851.
* Sulfur => Hydrogen sulfide. Hydrogen sulfide + NAD+ <=> Sulfur + NADH + H+ (R10419, EC 1.8.1.18). Catalysed by CoA-dependent NAD(P)H sulfur oxidoreductase: CPM_1150.
* Sulfur => Hydrogen sulfide. Hydrogen sulfide + NADP+ <=> Sulfur + NADPH + H+ (R10438, EC 1.8.1.18). Catalysed by CoA-dependent NAD(P)H sulfur oxidoreductase: CPM_1150.

Modules complete in this genome:
* Sulfur reduction, sulfur => sulfide (M00986)
